MapMan bin: Protein homeostasis > ubiquitin-proteasome system > ubiquitin-fold protein conjugation > UFM conjugation > UFM-conjugation E2 protein
Species: Physcomitrium patens
Database: MapMan bin assignment (MapMan store resource 542)
Identifier: 19.2.2.6.3
Parent bin: Protein homeostasis > ubiquitin-proteasome system > ubiquitin-fold protein conjugation > UFM conjugation

Genes assigned to this bin (1):
- pp3c16_2350v3.1
